Lipoprotein biosynthesis (signal peptide cleavage) in Thermoanaerobacterium xylanolyticum LX-11

Class: Protein modification. Proteins placed by automatic annotation (unreviewed entries).

Other members. Genes: lspA (Thexy_1460, F6BGN0)
